Organism: Nitrincola tibetensis. Proteins placed by automatic annotation (unreviewed entries).

Sub-pathway: 1-deoxy-D-xylulose 5-phosphate from D-glyceraldehyde 3-phosphate and pyruvate
Step 1 of 1: 1-deoxy-D-xylulose-5-phosphate synthase (EC 2.2.1.7). Genes: dxs (DN062_13255, A0A364NKI7)
  D-glyceraldehyde 3-phosphate + pyruvate + H(+) = 1-deoxy-D-xylulose 5-phosphate + CO2 [RHEA:12605]

Pathway: 1-deoxy-D-xylulose 5-phosphate biosynthesis (metabolic intermediate biosynthesis) in Nitrincola tibetensis.
